Organism: Bacteroides eggerthii 1_2_48FAA
Category: Metabolic
Propagated by homology from PW002038

Summary:
Wild-Type E.coli K-12 can not directly use D-arabinose as a sole source of carbon and energy; hence, E.coli uses the enzymes of the fucose degradation pathway to degrade D-arabinose for further utilization. D-arabinose can be metabolized to form dihydroxy-acetone phosphate for entering the central metabolism. Glycolaldehyde can be further catalyzed to form glycolic acid by lactaldehyde dehydrogenase.

Compounds and other labels in the diagram:
Adenosine monophosphate; Adenosine triphosphate; D-arabinopyranose; D-Ribulose; D-Ribulose-1-phosphate; Glycerone phosphate; Glycolaldehyde; Glycolic acid; Hydrogen Ion; NAD; NADH; Water

Pathway: D-Arabinose Degradation I (PW348572)